Pathway: Biosynthesis of various plant secondary metabolites - Clavibacter quasicaliforniensis A4868
KEGG pathway cqs00999
Organism: Clavibacter quasicaliforniensis A4868
Projected from a reference pathway through KEGG orthologs, so not all of it need apply to this organism.
Only part of this genome's gene assignments is listed here.
Class: Metabolism > Biosynthesis of other secondary metabolites

[Reactions]
- L-Methionine => S-Adenosyl-L-methionine. Orthophosphate + Diphosphate + S-Adenosyl-L-methionine <=> ATP + L-Methionine + H2O (R00177, EC 2.5.1.6). Catalysed by S-adenosylmethionine synthetase: metK (NL142_09340).
